Spermidine biosynthesis in Melaminivora alkalimesophila

Class: Amine and polyamine biosynthesis. Proteins placed by automatic annotation (unreviewed entries).

Sub-pathway: spermidine from putrescine
Step 1 of 1: spermidine synthase (EC 2.5.1.16). Genes: speE (DFR36_10382, A0A317RBZ9)
  S-adenosyl 3-(methylsulfanyl)propylamine + putrescine = S-methyl-5'-thioadenosine + spermidine + H(+) [RHEA:12721]
Step 1 of 1: spermidine synthase (EC 2.5.1.16); thermospermine synthase (EC 2.5.1.79). Genes: speE (DFR36_10154, A0A317REG1)
  S-adenosyl 3-(methylsulfanyl)propylamine + putrescine = S-methyl-5'-thioadenosine + spermidine + H(+) [RHEA:12721]
  S-adenosyl 3-(methylsulfanyl)propylamine + spermidine = thermospermine + S-methyl-5'-thioadenosine + H(+) [RHEA:30515]
